Predicted complex DHRS13-METTL13-PCID2-PFKM
Organism: Homo sapiens
Complex Portal accession: CPX-14097

Components:
PFKM (ATP-dependent 6-phosphofructokinase, muscle type, UniProt P08237)
PCID2 (PCI domain-containing protein 2, UniProt Q5JVF3)
DHRS13 (Dehydrogenase/reductase SDR family member 13, UniProt Q6UX07)
METTL13 (eEF1A lysine and N-terminal methyltransferase, UniProt Q8N6R0)

hu.MAP: huMAP3_09436.1
Evidence: machine learning method evidence used in automatic assertion (ECO:0008004)